Gs Adrenergic Smooth Muscle Relaxation (SMP0126934, PW128549)

Organism: Homo sapiens
Category: Metabolite Pathway / Physiological

Reactions among these elements
1. Guanosine triphosphate => Guanosine diphosphate; catalyst: Guanine nucleotide-binding protein alpha-beta-gamma (GNAS, GNGT1, GNB1)

Proteins
Myosin light chain kinase, smooth muscle (MYLK, Q15746); Adenylate cyclase type 9 (ADCY9, O60503); Myosin light chain 3 (MYL3, P08590); Inositol 1,4,5-trisphosphate receptor type 1 (ITPR1, Q14643); Voltage-dependent L-type calcium channel subunit beta-1 (CACNB1, Q02641); Voltage-dependent L-type calcium channel subunit alpha-1C (CACNA1C, Q13936); Intermediate conductance calcium-activated potassium channel protein 4 (KCNN4, O15554); Guanine nucleotide-binding protein G(I)/G(S)/G(T) subunit beta-1 (GNB1, P62873); Guanine nucleotide-binding protein G(I)/G(S)/G(O) subunit gamma-12 (GNG12, Q9UBI6); Voltage-dependent calcium channel subunit alpha-2/delta-1 (CACNA2D1, P54289); Calmodulin; Phospholipase; Kinase

Genes in the diagram
PRKAR1A, PRKAR2A, PRKCA, PPP1CB, CALM1, PLCB1, GNAS

Compounds and other labels in the diagram
Calcium; diacylglycerol; Epinephrine; Guanosine diphosphate; Guanosine triphosphate; Guanosine triphosphate adenosine; Inhibition; Inositol 1,4,5-trisphosphate; Magnesium; Manganese; Norepinephrine; Phosphate; Phosphatidylinositol 4,5-bisphosphate; Potassium; Protein; Triphosphate

Summary
The mechanism of adrenoreceptors. Adrenaline or noradrenaline are receptor ligands to either α1, α2 or β-adrenoreceptors. The β receptor couples to Gs and increases intracellular cAMP activity, resulting in e.g. heart muscle contraction, smooth muscle relaxation and glycogenolysis. There are two main groups of adrenoreceptors, α and β, with 9 subtypes in total. Smooth muscle behavior is variable depending on anatomical location. One important note is the differential effects of increased cAMP in smooth muscle compared to cardiac muscle. Increased cAMP will promote relaxation in smooth muscle, while promoting increased contractility and pulse rate in cardiac muscle. The Gs alpha subunit (Gαs, Gsα) is a subunit of the heterotrimeric G protein Gs that stimulates the cAMP-dependent pathway by activating adenylyl cyclase. Gsα is a GTPase that functions as a cellular signaling protein. Gsα is the founding member of one of the four families of heterotrimeric G proteins, defined by the alpha subunits they contain: the Gαs family, Gαi/Gαo family, Gαq family, and Gα12/Gα13 family. The general function of Gs is to activate intracellular signaling pathways in response to activation of cell surface G protein-coupled receptors (GPCRs). GPCRs function as part of a three-component system of receptor-transducer-effector. The transducer in this system is a heterotrimeric G protein, composed of three subunits: a Gα protein such as Gsα, and a complex of two tightly linked proteins called Gβ and Gγ in a Gβγ complex. When not stimulated by a receptor, Gα is bound to GDP and to Gβγ to form the inactive G protein trimer. When the receptor binds an activating ligand outside the cell (such as a hormone or neurotransmitter), the activated receptor acts as a guanine nucleotide exchange factor to promote GDP release from and GTP binding to Gα, which drives dissociation of GTP-bound Gα from Gβγ. In particular, GTP-bound, activated Gsα binds to adenylyl cyclase to produce the second messenger cAMP, which in turn activates the cAMP-dependent protein kinase (also called Protein Kinase A or PKA). Cellular effects of Gsα acting through PKA are described here. Although each GTP-bound Gsα can activate only one adenylyl cyclase enzyme, amplification of the signal occurs because one receptor can activate multiple copies of Gs while that receptor remains bound to its activating agonist, and each Gsα-bound adenylyl cyclase enzyme can generate substantial cAMP to activate many copies of PKA.

References
PMID 15272499, PMID 3113327, PMID 7579038, PMID 19826234, PMID 29126136, PMID 3417683, PMID 3357795, PMID 2789520, PMID 10198165, PMID 8575746, PMID 9160829, PMID 6385987, PMID 7925473, PMID 12508121